Nitrogen metabolism - Thermus thermophilus HB27
KEGG pathway tth00910
Organism: Thermus thermophilus HB27 (Prokaryotes > Bacteria > Deinococcota > Thermus)
Genes are placed on KEGG's reference pathway by orthology. The organism may not use every step.
Class: Metabolism > Energy metabolism

The biological process of the nitrogen cycle is a complex interplay among different microorganisms catalyzing different reactions, where nitrogen is found in various oxidation states ranging from +5 in nitrate to -3 in ammonia. The core nitrogen cycle involves four reduction pathways and two oxidation pathways. Nitrogen fixation is the process of reducing atmospheric molecular nitrogen to ammonia, a biologically useful reduced form incorporated into amino acids and other vital compounds. The ability of fixing atmospheric nitrogen by the nitrogenase enzyme complex is present in restricted prokaryotes (diazotrophs). The other reduction pathways are assimilatory nitrate reduction and dissimilatory nitrate reduction both for conversion to ammonia, and denitrification. Denitrification is a respiration in which nitrate or nitrite is reduced as a terminal electron acceptor under low oxygen or anoxic conditions, producing gaseous nitrogen compounds (N2, NO and N2O) to the atmosphere. The two oxidation pathways are nitrification and anaerobic ammonium oxidation (anammox). Nitrification is the oxidation of ammonia (NH3) with oxygen into nitrite followed by the oxidation of nitrite into nitrate. The first step is performed by ammonia-oxidizing microorganisms (e.g., Nitrosomonas and Nitrosococcus) and the second step by nitrite-oxidizing microorganisms (e.g., Nitrobacter). Anammox is a biochemical process of oxidizing ammonium (NH4+) into dinitrogen gas (N2) using nitrite as an electron acceptor. It occurs in the anammoxosome, a membrane bound compartment inside the cytoplasm, of anammox bacteria (e.g., Planctomycetes).

Reactions
Ammonia => L-Glutamine. ATP + L-Glutamate + Ammonia <=> ADP + Orthophosphate + L-Glutamine (R00253, EC 6.3.1.2). Catalysed by glutamine synthetase: TT_C0965.
L-Glutamate <=> Ammonia. L-Glutamate + NAD+ + H2O <=> 2-Oxoglutarate + Ammonia + NADH + H+ (R00243, EC 1.4.1.3). Catalysed by glutamate dehydrogenase (NAD(P)+): TT_C1211, TT_C1212.
L-Glutamate <=> Ammonia. L-Glutamate + NADP+ + H2O <=> 2-Oxoglutarate + Ammonia + NADPH + H+ (R00248, EC 1.4.1.13, 1.4.1.3). Catalysed by glutamate dehydrogenase (NAD(P)+): TT_C1211, TT_C1212; glutamate synthase (NADPH) large chain: TT_C1104.
L-Glutamine => L-Glutamate. 2 L-Glutamate + NADP+ <=> L-Glutamine + 2-Oxoglutarate + NADPH + H+ (R00114, EC 1.4.1.13). Catalysed by glutamate synthase (NADPH) large chain: TT_C1104.
2-Nitropropane => Nitrite. Ethylnitronate + Oxygen + Reduced FMN <=> Acetaldehyde + Nitrite + FMN + H2O (R00025, EC 1.13.12.16). Catalysed by nitronate monooxygenase: TT_C1901.
